# Histidine metabolism - Bartonella quintana RM-11
KEGG pathway bqr00340
Organism: Bartonella quintana RM-11 (Prokaryotes > Bacteria > Alphaproteobacteria > Bartonella)
Projected from a reference pathway through KEGG orthologs, so not all of it need apply to this organism.
Class: Metabolism > Amino acid metabolism

[Reactions]
L-Histidine => Urocanate. L-Histidine <=> Urocanate + Ammonia (R01168, EC 4.3.1.3). Catalysed by histidine ammonia-lyase: RM11_0636.
Imidazole-4-acetaldehyde => Imidazole-4-acetate. Imidazole-4-acetaldehyde + NAD+ + H2O <=> Imidazole-4-acetate + NADH + H+ (R04065, EC 1.2.1.3). Catalysed by aldehyde dehydrogenase (NAD+): RM11_0263.
